# Selenocompound metabolism - Clostridium diolis
KEGG pathway cdy00450
Organism: Clostridium diolis (Prokaryotes > Bacteria > Clostridia > Clostridium)
Projected from a reference pathway through KEGG orthologs, so not all of it need apply to this organism.
Class: Metabolism > Metabolism of other amino acids

Reactions:
  L-Selenocysteine => L-Alanine + Hydrogen selenide. L-Selenocysteine + Reduced acceptor <=> Hydrogen selenide + L-Alanine + Acceptor (R03599, EC 4.4.1.16). Catalysed by cysteine desulfurase / selenocysteine lyase: F3K33_03355, F3K33_09180.
  Hydrogen selenide => Selenophosphoric acid. ATP + Hydrogen selenide + H2O <=> AMP + Selenophosphoric acid + Orthophosphate (R03595, EC 2.7.9.3). Catalysed by selenide, water dikinase: selD (F3K33_02790).
  Selenate => Adenylyl selenate. ATP + Selenate <=> Diphosphate + Adenylyl selenate (R04929, EC 2.7.7.4). Catalysed by sulfate adenylyltransferase subunit 1: F3K33_21420; sulfate adenylyltransferase subunit 2: cysD (F3K33_21425).
  L-Selenocysteine => L-Selenocystathionine. O-Phosphorylhomoserine + L-Selenocysteine <=> L-Selenocystathionine + Orthophosphate (R04944, EC 2.5.1.48). Catalysed by cystathionine gamma-synthase: F3K33_01310.
  L-Selenocystathionine => Selenohomocysteine. L-Selenocystathionine + H2O <=> Selenohomocysteine + Ammonia + Pyruvate (R04941, EC 4.4.1.13). Catalysed by cysteine-S-conjugate beta-lyase: F3K33_01315, F3K33_03575; cysteine-S-conjugate beta-lyase: F3K33_08825, F3K33_11305, F3K33_13645, F3K33_17950.
  Selenohomocysteine => L-Selenomethionine. Selenohomocysteine + 5-Methyltetrahydropteroyltri-L-glutamate <=> L-Selenomethionine + Tetrahydropteroyltri-L-glutamate (R09365, EC 2.1.1.13). Catalysed by 5-methyltetrahydrofolate--homocysteine methyltransferase: F3K33_07245, metH (F3K33_15725); methionine synthase / methylenetetrahydrofolate reductase (NADH): F3K33_09065.
  L-Selenomethionine => Selenomethionyl-tRNA(Met). ATP + L-Selenomethionine + tRNA(Met) <=> AMP + Diphosphate + Selenomethionyl-tRNA(Met) (R04773, EC 6.1.1.10). Catalysed by methionyl-tRNA synthetase: metG (F3K33_00320), F3K33_16195.
  L-Selenocysteine => L-Selenocystathionine. O-Succinyl-L-homoserine + L-Selenocysteine <=> L-Selenocystathionine + Succinate (R04946, EC 2.5.1.48). Catalysed by cystathionine gamma-synthase: F3K33_01310.
  Selenate => Selenite. Selenite + H2O + Ferricytochrome c <=> Selenate + Ferrocytochrome c (R07229, EC 1.97.1.9). Catalysed by putative selenate reductase: ygfK (F3K33_09840).
  Selenite => Hydrogen selenide. Hydrogen selenide + 3 NADP+ + 3 H2O <=> Selenite + 3 NADPH + 5 H+ (R03596, EC 1.8.1.9). Catalysed by thioredoxin reductase (NADPH): trxB (F3K33_00780), F3K33_04265, trxB (F3K33_13540), trxB (F3K33_16920).
  Methylselenic acid => Methaneselenol. 2 NADPH + 2 H+ + Methylselenic acid <=> 2 NADP+ + 2 H2O + Methaneselenol (R09372, EC 1.8.1.9). Catalysed by thioredoxin reductase (NADPH): trxB, F3K33_04265.
